# Pentose phosphate pathway - Limihaloglobus sulfuriphilus
KEGG pathway pbas00030
Organism: Limihaloglobus sulfuriphilus (Prokaryotes > Bacteria > Planctomycetota > Limihaloglobus)
Projected from a reference pathway through KEGG orthologs, so not all of it need apply to this organism.
Class: Metabolism > Carbohydrate metabolism

The pentose phosphate pathway is a process of glucose turnover that produces NADPH as reducing equivalents and pentoses as essential parts of nucleotides. There are two different phases in the pathway. One is irreversible oxidative phase in which glucose-6P is converted to ribulose-5P by oxidative decarboxylation, and NADPH is generated. The other is reversible non-oxidative phase in which phosphorylated sugars are interconverted to generate xylulose-5P, ribulose-5P, and ribose-5P. Phosphoribosyl pyrophosphate (PRPP) formed from ribose-5P is an activated compound used in the biosynthesis of histidine and purine/pyrimidine nucleotides. This pathway map also shows the Entner-Doudoroff pathway where 6-P-gluconate is dehydrated and then cleaved into pyruvate and glyceraldehyde-3P.

Pentose phosphate pathway, oxidative phase, glucose-6P => ribulose-5P (module M00006, complete in this genome):
1) beta-D-Glucose 6-phosphate => D-Glucono-1,5-lactone 6-phosphate. beta-D-Glucose 6-phosphate + NADP+ <=> D-Glucono-1,5-lactone 6-phosphate + NADPH + H+ (R02736, EC 1.1.1.363, 1.1.1.49). Catalysed by glucose-6-phosphate 1-dehydrogenase: zwf (SMSP2_00634). Alternatively: beta-D-Glucose 6-phosphate + NAD+ <=> D-Glucono-1,5-lactone 6-phosphate + NADH + H+ (R10907, EC 1.1.1.363). Catalysed by glucose-6-phosphate 1-dehydrogenase: zwf.
2) D-Glucono-1,5-lactone 6-phosphate => 6-Phospho-D-gluconate. D-Glucono-1,5-lactone 6-phosphate + H2O <=> 6-Phospho-D-gluconate (R02035, EC 3.1.1.31). Catalysed by 6-phosphogluconolactonase: pgl (SMSP2_02368).
3) 6-Phospho-D-gluconate => D-Ribulose 5-phosphate. 6-Phospho-D-gluconate + NADP+ <=> D-Ribulose 5-phosphate + CO2 + NADPH + H+ (R01528, EC 1.1.1.44). Catalysed by 6-phosphogluconate dehydrogenase: gndA (SMSP2_02679). Alternatively: 6-Phospho-D-gluconate + NAD+ <=> D-Ribulose 5-phosphate + CO2 + NADH + H+ (R10221, EC 1.1.1.343). Catalysed by 6-phosphogluconate dehydrogenase: gndA.

Pentose phosphate pathway (Pentose phosphate cycle) (module M00004, partly present):
1) beta-D-Glucose 6-phosphate => D-Glucono-1,5-lactone 6-phosphate. Reaction R02736 (zwf), as in step 1 of module M00006. Alternatively: Reaction R10907 (zwf), as in step 1 of module M00006.
2) D-Glucono-1,5-lactone 6-phosphate => 6-Phospho-D-gluconate. Reaction R02035 (pgl), as in step 2 of module M00006.
3) 6-Phospho-D-gluconate => D-Ribulose 5-phosphate. Reaction R01528 (gndA), as in step 3 of module M00006. Alternatively: Reaction R10221 (gndA), as in step 3 of module M00006.
4) D-Ribulose 5-phosphate <=> D-Xylulose 5-phosphate (R01529, EC 5.1.3.1). Catalysed by ribulose-phosphate 3-epimerase: rpe (SMSP2_01637).
5) From the product of step 3: D-Ribulose 5-phosphate <=> D-Ribose 5-phosphate. D-Ribose 5-phosphate <=> D-Ribulose 5-phosphate (R01056, EC 5.3.1.6). Catalysed by ribose 5-phosphate isomerase B: ywlF_1 (SMSP2_00808), ywlF_2 (SMSP2_01665), rpiB (SMSP2_02183).
6) D-Ribose 5-phosphate + D-Xylulose 5-phosphate <=> Sedoheptulose 7-phosphate + D-Glyceraldehyde 3-phosphate. Sedoheptulose 7-phosphate + D-Glyceraldehyde 3-phosphate <=> D-Ribose 5-phosphate + D-Xylulose 5-phosphate (R01641, EC 2.2.1.1). Catalysed by transketolase: tktA (SMSP2_02922).
7) Sedoheptulose 7-phosphate + D-Glyceraldehyde 3-phosphate <=> D-Erythrose 4-phosphate + D-Fructose 6-phosphate. Reaction R08575. No gene is listed for this step.
8) D-Erythrose 4-phosphate + D-Xylulose 5-phosphate <=> D-Fructose 6-phosphate + D-Glyceraldehyde 3-phosphate. D-Fructose 6-phosphate + D-Glyceraldehyde 3-phosphate <=> D-Erythrose 4-phosphate + D-Xylulose 5-phosphate (R01067, EC 2.2.1.1). Catalysed by transketolase: tktA.
9) D-Fructose 6-phosphate <=> alpha-D-Glucose 6-phosphate. alpha-D-Glucose 6-phosphate <=> D-Fructose 6-phosphate (R13199, EC 5.3.1.9). Catalysed by glucose-6-phosphate isomerase: pgi_1 (SMSP2_01907), pgi_2 (SMSP2_02299).
10) alpha-D-Glucose 6-phosphate <=> beta-D-Glucose 6-phosphate (R02739, EC 5.3.1.9). Catalysed by glucose-6-phosphate isomerase: pgi_1, pgi_2.

Formaldehyde assimilation, ribulose monophosphate pathway (module M00345, partly present):
1) D-Ribulose 5-phosphate + Formaldehyde <=> D-arabino-Hex-3-ulose 6-phosphate. Reaction R05338. No gene is listed for this step.
2) D-arabino-Hex-3-ulose 6-phosphate <=> D-Fructose 6-phosphate. Reaction R05339. No gene is listed for this step.
3) D-Fructose 6-phosphate => D-Fructose 1,6-bisphosphate. ATP + D-Fructose 6-phosphate <=> ADP + D-Fructose 1,6-bisphosphate (R00756, EC 2.7.1.11). Catalysed by 6-phosphofructokinase 1: pfp_1 (SMSP2_00302); ATP-dependent phosphofructokinase / diphosphate-dependent phosphofructokinase: pfp_2 (SMSP2_00337), pfp_3 (SMSP2_01429).
4) D-Fructose 1,6-bisphosphate <=> D-Glyceraldehyde 3-phosphate. D-Fructose 1,6-bisphosphate <=> Glycerone phosphate + D-Glyceraldehyde 3-phosphate (R01068, EC 4.1.2.13). Catalysed by fructose-bisphosphate aldolase, class II: fda (SMSP2_00629); fructose-bisphosphate aldolase, class I: fbaB (SMSP2_01727).

Further reactions:
* 2-Dehydro-3-deoxy-6-phospho-D-gluconate <=> D-Glyceraldehyde 3-phosphate + Pyruvate (R05605, EC 4.1.2.14). Catalysed by 2-dehydro-3-deoxyphosphogluconate aldolase / (4S)-4-hydroxy-2-oxoglutarate aldolase: eda_1 (SMSP2_00120), eda_2 (SMSP2_01323).
* D-Ribose 5-phosphate <=> 5-Phospho-alpha-D-ribose 1-diphosphate. ATP + D-Ribose 5-phosphate <=> AMP + 5-Phospho-alpha-D-ribose 1-diphosphate (R01049, EC 2.7.6.1). Catalysed by ribose-phosphate pyrophosphokinase: prs (SMSP2_00434).
* 2-Dehydro-3-deoxy-D-gluconate => 2-Dehydro-3-deoxy-6-phospho-D-gluconate. ATP + 2-Dehydro-3-deoxy-D-gluconate <=> ADP + 2-Dehydro-3-deoxy-6-phospho-D-gluconate (R01541, EC 2.7.1.45). Catalysed by 2-dehydro-3-deoxygluconokinase: kdgK_1 (SMSP2_00121), iolC (SMSP2_01322), kdgK_2 (SMSP2_01765).
* D-Fructose 6-phosphate <=> D-Fructose 1,6-bisphosphate. Diphosphate + D-Fructose 6-phosphate <=> Orthophosphate + D-Fructose 1,6-bisphosphate (R00764, EC 2.7.1.90). Catalysed by ATP-dependent phosphofructokinase / diphosphate-dependent phosphofructokinase: pfp_2, pfp_3.
* alpha-D-Glucose 6-phosphate <=> beta-D-Fructose 6-phosphate (R02740, EC 5.3.1.9). Catalysed by glucose-6-phosphate isomerase: pgi_1, pgi_2.
* D-Ribose <=> D-Ribose 5-phosphate. ATP + D-Ribose <=> ADP + D-Ribose 5-phosphate (R01051, EC 2.7.1.15). Catalysed by ribokinase: rbsK (SMSP2_01521).
* Deoxyribose <=> 2-Deoxy-D-ribose 5-phosphate. 2-Deoxy-D-ribose 5-phosphate + ADP <=> Deoxyribose + ATP (R02750, EC 2.7.1.15). Catalysed by ribokinase: rbsK.

Compounds on the reference map, across all species:
Pyruvate; D-Glucose; D-Fructose 6-phosphate; D-Ribose 5-phosphate; D-Glyceraldehyde 3-phosphate; 5-Phospho-alpha-D-ribose 1-diphosphate; D-Ribose; 3-Phospho-D-glycerate; D-Glucono-1,5-lactone; D-Ribulose 5-phosphate; 2-Dehydro-3-deoxy-D-gluconate; beta-D-Glucose; D-Xylulose 5-phosphate; D-Gluconic acid; D-Glycerate; D-Erythrose 4-phosphate; 6-Phospho-D-gluconate; D-Fructose 1,6-bisphosphate; D-Glyceraldehyde; alpha-D-Ribose 1-phosphate; 2-Phospho-D-glycerate; alpha-D-Glucose 6-phosphate; 2-Deoxy-D-ribose 1-phosphate; 2-Deoxy-D-ribose 5-phosphate; D-Ribose 1,5-bisphosphate; beta-D-Glucose 6-phosphate; D-Ribulose 1,5-bisphosphate; 6-Phospho-2-dehydro-D-gluconate; D-Glucono-1,5-lactone 6-phosphate; Deoxyribose; Sedoheptulose; 2-Amino-2-deoxy-D-gluconate; 2-Dehydro-3-deoxy-6-phospho-D-gluconate; Sedoheptulose 7-phosphate; D-arabino-Hex-3-ulose 6-phosphate; 2-Keto-D-gluconic acid; D-Glucosaminate-6-phosphate

Modules complete in this genome:
* PRPP biosynthesis, ribose-5P => PRPP (M00005)
* Pentose phosphate pathway, oxidative phase, glucose-6P => ribulose-5P (M00006)

Related pathways:
* Glycolysis / Gluconeogenesis; Pentose and glucuronate interconversions; Galactose metabolism; Purine metabolism; Pyrimidine metabolism; Histidine metabolism; Glyoxylate and dicarboxylate metabolism; Vitamin B6 metabolism
